Organism: Glycine max
Source: MapMan bin assignment (PLAZA 5.0)

Oxidoreductase (3):
- Glyma.07G116900
- LOC100783071 (endoplasmic reticulum oxidoreductin-1)
- LOC100798225 (endoplasmic oxidoreductin-1-like)

Isomerase (2):
LOC100811253 PDIM-1

Isomerase (1):
- LOC100791778 (protein disulfide-isomerase 5-2)

Isomerase (10):
- LOC100170705 (protein disulfide isomerase-like protein)
- LOC100305460 (disulfide isomerase-like protein)
- LOC100526845 (protein disulfide isomerase like protein)
- LOC100785630 (protein disulfide isomerase-like 1-4)
- LOC100788687 (protein disulfide-isomerase)
- LOC100788702 (protein disulfide-isomerase)
- LOC100789569 (protein disulfide-isomerase)
- LOC100790223 (protein disulfide isomerase-like 1-4)
- LOC100804924 (protein disulfide isomerase-like 1-4)
- PDIL-2 (protein disulfide isomerase-like protein)

Isomerase (6):
LOC100037470, LOC100037471, LOC100499960, LOC100796355, LOC100814374, PDIS-2

Isomerase (4):
- LOC100037471 (thioredoxin-like superfamily protein)
- LOC100037470 (protein disufide isomerase-like protein)
- LOC100796355 (probable protein disulfide-isomerase A6)
- PDIS-2 (protein disulfide isomerase-like protein)

MapMan bin: Protein modification > cysteine disulfide formation > endoplasmic reticulum
Identifier: 18.12.1
Parent bin: Protein modification > cysteine disulfide formation
Child terms with annotated genes: Protein modification > cysteine disulfide formation > endoplasmic reticulum > thiol-disulfide oxidoreductase (ERO) (3); Protein modification > cysteine disulfide formation > endoplasmic reticulum > protein disulfide isomerase (PDI-M) (2); Protein modification > cysteine disulfide formation > endoplasmic reticulum > protein disulfide isomerase (PDI-B) (1); Protein modification > cysteine disulfide formation > endoplasmic reticulum > protein disulfide isomerase (PDI-L) (10); Protein modification > cysteine disulfide formation > endoplasmic reticulum > protein disulfide isomerase (PDI-A) (6); Protein modification > cysteine disulfide formation > endoplasmic reticulum > protein disulfide isomerase (PDI-S) (4)
